Thiamine diphosphate biosynthesis in Phyllobacterium zundukense

Class: Cofactor biosynthesis. Proteins placed by automatic annotation (unreviewed entries).

Sub-pathway: thiamine phosphate from 4-amino-2-methyl-5-diphosphomethylpyrimidine and 4-methyl-5-(2-phosphoethyl)-thiazole
Step 1 of 1: thiamine phosphate synthase (EC 2.5.1.3). Genes: thiE (B5P45_21710, A0A2N9VU74)
  4-methyl-5-(2-phosphooxyethyl)-thiazole + 4-amino-2-methyl-5-(diphosphooxymethyl)pyrimidine + H(+) = thiamine phosphate + diphosphate [RHEA:22328]
  2-[(2R,5Z)-2-carboxy-4-methylthiazol-5(2H)-ylidene]ethyl phosphate + 4-amino-2-methyl-5-(diphosphooxymethyl)pyrimidine + 2 H(+) = thiamine phosphate + CO2 + diphosphate [RHEA:47844]
  2-(2-carboxy-4-methylthiazol-5-yl)ethyl phosphate + 4-amino-2-methyl-5-(diphosphooxymethyl)pyrimidine + 2 H(+) = thiamine phosphate + CO2 + diphosphate [RHEA:47848]

Not placed at a step:
Member: D-amino-acid oxidase (EC 1.4.3.3). Genes: B5P45_05205 (A0A2N9W2G6)
  a D-alpha-amino acid + O2 + H2O = a 2-oxocarboxylate + H2O2 + NH4(+) [RHEA:21816]
Member: phosphomethylpyrimidine synthase (EC 4.1.99.17). Genes: thiC (B5P45_05210, A0A2N9W2S6)
  5-amino-1-(5-phospho-beta-D-ribosyl)imidazole + S-adenosyl-L-methionine = 4-amino-2-methyl-5-(phosphooxymethyl)pyrimidine + CO + 5'-deoxyadenosine + formate + L-methionine + 3 H(+) [RHEA:24840]
Member: thiazole synthase (EC 2.8.1.10). Genes: thiG (B5P45_05195, A0A2N9W2G4)
  [ThiS sulfur-carrier protein]-C-terminal-Gly-aminoethanethioate + 2-iminoacetate + 1-deoxy-D-xylulose 5-phosphate = [ThiS sulfur-carrier protein]-C-terminal Gly-Gly + 2-[(2R,5Z)-2-carboxy-4-methylthiazol-5(2H)-ylidene]ethyl phosphate + 2 H2O + H(+) [RHEA:26297]
Other members. Genes: B5P45_21715 (A0A2N9VU75)
